# Protein homeostasis > protein quality control > cytosolic  Hsp70 chaperone system

Organism: Tripterygium wilfordii
Source: MapMan bin assignment (PLAZA 5.0)

Protein homeostasis > protein quality control > cytosolic  Hsp70 chaperone system > chaperone (Hsp70) (10):
TWI63G0313, TWI75G1183, TWI15G0130, TWI38G0521, TWI12G0112, TWI15G1077, TWI18G0985, TWI38G0847, TWI53G1301, TWI32G1359

Protein homeostasis > protein quality control > cytosolic  Hsp70 chaperone system > co-chaperone (Hsp40) (20):
- TWI14G0351
- TWI60G0281
- TWI31G0939
- TWI23G0231
- TWI34G0262
- TWI75G1428
- TWI56G0941
- TWI15G1075
- TWI59G0799
- TWI74G1031
- TWI32G0339
- TWI53G0314
- TWI38G1604
- TWI23G0809
- TWI63G1121
- TWI79G0053
- TWI34G0272
- TWI32G1292
- TWI79G0450
- TWI12G0120

Protein homeostasis > protein quality control > cytosolic  Hsp70 chaperone system > nucleotide exchange factor (FES1) (1):
TWI38G1706

Protein homeostasis > protein quality control > cytosolic  Hsp70 chaperone system > nucleotide exchange factor (BAG) (7):
- TWI31G0046
- TWI15G1022
- TWI81G0297
- TWI39G0096
- TWI09G1363
- TWI23G0988
- TWI14G0476

Identifier: 19.1.5
Parent bin: Protein homeostasis > protein quality control
Child terms with annotated genes: Protein homeostasis > protein quality control > cytosolic  Hsp70 chaperone system > chaperone (Hsp70) (10); Protein homeostasis > protein quality control > cytosolic  Hsp70 chaperone system > co-chaperone (Hsp40) (20); Protein homeostasis > protein quality control > cytosolic  Hsp70 chaperone system > nucleotide exchange factor (FES1) (1); Protein homeostasis > protein quality control > cytosolic  Hsp70 chaperone system > nucleotide exchange factor (BAG) (7)
